Tetrahydrofolate biosynthesis in Roseicella aquatilis

Class: Cofactor biosynthesis. Proteins placed by automatic annotation (unreviewed entries).

Sub-pathway: 2-amino-4-hydroxy-6-hydroxymethyl-7,8-dihydropteridine diphosphate from 7,8-dihydroneopterin triphosphate
Step 3 of 4: dihydroneopterin aldolase (EC 4.1.2.25). Genes: folB (EXY23_11425, A0A4R4DSV6)
  7,8-dihydroneopterin = 6-hydroxymethyl-7,8-dihydropterin + glycolaldehyde [RHEA:10540]

Sub-pathway: 7,8-dihydrofolate from 2-amino-4-hydroxy-6-hydroxymethyl-7,8-dihydropteridine diphosphate and 4-aminobenzoate
Step 2 of 2: tetrahydrofolate synthase (EC 6.3.2.17). Genes: EXY23_20410 (A0A4R4D992)
  (6S)-5,6,7,8-tetrahydrofolyl-(gamma-L-Glu)(n) + L-glutamate + ATP = (6S)-5,6,7,8-tetrahydrofolyl-(gamma-L-Glu)(n+1) + ADP + phosphate + H(+) [RHEA:10580]

Not placed at a step:
Other members. Genes: folK (EXY23_04020, A0A4R4DS91)
